Organism: Allobosea thiooxidans. Proteins placed by automatic annotation (unreviewed entries).

Sub-pathway: UDP-N-acetyl-alpha-D-glucosamine from N-acetyl-alpha-D-glucosamine 1-phosphate
Step 1 of 1: UDP-N-acetylglucosamine diphosphorylase (EC 2.7.7.23); glucosamine-1-phosphate N-acetyltransferase (EC 2.3.1.157). Genes: glmU (ARD30_02170, A0A0Q3T1X1)
  N-acetyl-alpha-D-glucosamine 1-phosphate + UTP + H(+) = UDP-N-acetyl-alpha-D-glucosamine + diphosphate [RHEA:13509]
  alpha-D-glucosamine 1-phosphate + acetyl-CoA = N-acetyl-alpha-D-glucosamine 1-phosphate + CoA + H(+) [RHEA:13725]

Pathway: UDP-N-acetyl-alpha-D-glucosamine biosynthesis (nucleotide-sugar biosynthesis) in Allobosea thiooxidans.
